O-Antigen nucleotide sugar biosynthesis - Acetoanaerobium noterae
KEGG pathway anot00541
Organism: Acetoanaerobium noterae (Prokaryotes > Bacteria > Clostridia > Acetoanaerobium)
Derived from the reference map by orthology, which does not show that the pathway is active here.
Only part of this genome's gene assignments is listed here.
Class: Metabolism > Glycan biosynthesis and metabolism

Reactions
- dTDP-glucose => dTDP-4-oxo-6-deoxy-D-glucose. dTDP-glucose <=> dTDP-4-oxo-6-deoxy-D-glucose + H2O (R06513, EC 4.2.1.46). Catalysed by dTDP-glucose 4,6-dehydratase: rfbB (ANDSL2_04010).
- N-Acetyl-alpha-D-glucosamine 1-phosphate => UDP-N-acetyl-alpha-D-glucosamine. UTP + N-Acetyl-alpha-D-glucosamine 1-phosphate <=> Diphosphate + UDP-N-acetyl-alpha-D-glucosamine (R00416, EC 2.7.7.23). Catalysed by bifunctional UDP-N-acetylglucosamine pyrophosphorylase / glucosamine-1-phosphate N-acetyltransferase: glmU (ANDSL2_04390).
